Root elongation

Organism: Nicotiana attenuata
Source: Plant Reactome R-NAT-9675508

Inferred computationally, by protein orthology, from the curated rice pathway; names of forms and residue numbers follow that pathway's proteins.

Part of: Root structure development

Steps (the source gives no order):

(1) Expression of ARF1
Outputs: Homologues of ARF1
Location: nucleoplasm
Where:
  Homologues of ARF1 = any of ARF9_1, ARF7, ARF9_0

(2) Expression of MKK4
Outputs: Homologues of MKK4
Location: nucleoplasm
Where:
  Homologues of MKK4 = any of MEK2, MKK4

(3) Expression of MKK5
Outputs: Homologues of MKK5
Location: mitochondrial matrix
Where:
  Homologues of MKK5 = any of MKK4, MEK2

(4) Expression of MPK3
Outputs: LOC109208243
Location: nucleoplasm

(5) Expression of MPK6
Outputs: Homologues of MPK6
Location: nucleoplasm
Activated by: IAA
Where:
  Homologues of MPK6 = any of A4A49_27214, LOC109227209, NTF4_0
  IAA = indole-3-acetic acid

Members (9): A4A49_27214, ARF7, ARF9_0, ARF9_1, LOC109208243, LOC109227209, MEK2, MKK4, NTF4_0